Organism: Populus trichocarpa
Source: MapMan bin assignment (PLAZA 5.0)

Genes assigned to this bin (1):
- LOC7473932 (peptide-N(4)-(N-acetyl-beta-glucosaminyl)asparagine amidase)

MapMan bin: Protein homeostasis > ubiquitin-proteasome system > membrane-associated protein degradation > ER-associated protein degradation (ERAD) > substrate processing > deglycosylating peptide:N-glycanase (PNG1)
Identifier: 19.2.4.2.3.4
Parent bin: Protein homeostasis > ubiquitin-proteasome system > membrane-associated protein degradation > ER-associated protein degradation (ERAD) > substrate processing
